Organism: Hermanssonia centrifuga. Proteins placed by automatic annotation (unreviewed entries).

Sub-pathway: L-glutamate 5-semialdehyde from L-glutamate
Step 2 of 2: glutamate-5-semialdehyde dehydrogenase (EC 1.2.1.41). Genes: PHLCEN_2v8540 (A0A2R6NTB9), EW026_g4737 (A0A4S4KHZ2)
  L-glutamate 5-semialdehyde + phosphate + NADP(+) = L-glutamyl 5-phosphate + NADPH + H(+) [RHEA:19541]

Sub-pathway: L-glutamate 5-semialdehyde from L-ornithine
Step 1 of 1: ornithine aminotransferase (EC 2.6.1.13). Genes: PHLCEN_2v11146 (A0A2R6NM04), EW026_g4181 (A0A4S4KHX9)
  a 2-oxocarboxylate + L-ornithine = L-glutamate 5-semialdehyde + an L-alpha-amino acid [RHEA:13877]

Pathway: L-proline biosynthesis (amino-acid biosynthesis) in Hermanssonia centrifuga.
